Organism: Canis lupus familiaris

Receptors in cell-cell communication lists:
LRP1: listed by ConnectomeDB2025; inferred from the human pair; PMID 11290339, 31273033

Ligand: HSP90AA1